Protein lipoylation via endogenous pathway in Leeuwenhoekiella aequorea

Class: Protein modification. Proteins placed by automatic annotation (unreviewed entries).

Sub-pathway: protein N(6)-(lipoyl)lysine from octanoyl-[acyl-carrier-protein]
Step 1 of 2: lipoyl(octanoyl) transferase (EC 2.3.1.181). Genes: lipB (DSM00_2531, A0A4V1KQK0)
  octanoyl-[ACP] + L-lysyl-[protein] = N(6)-octanoyl-L-lysyl-[protein] + holo-[ACP] + H(+) [RHEA:17665]
Step 2 of 2: lipoyl synthase (EC 2.8.1.8). Genes: lipA (DSM00_659, A0A4Q0PDD4)
  [[Fe-S] cluster scaffold protein carrying a second [4Fe-4S](2+) cluster] + N(6)-octanoyl-L-lysyl-[protein] + 2 oxidized [2Fe-2S]-[ferredoxin] + 2 S-adenosyl-L-methionine + 4 H(+) = [[Fe-S] cluster scaffold protein] + N(6)-[(R)-dihydrolipoyl]-L-lysyl-[protein] + 4 Fe(3+) + 2 hydrogen sulfide + 2 5'-deoxyadenosine + 2 L-methionine + 2 reduced [2Fe-2S]-[ferredoxin] [RHEA:16585]
